Glycogen biosynthesis in Vibrio ordalii FS-238

Class: Glycan biosynthesis. Proteins placed by automatic annotation (unreviewed entries).

Member: glucose-1-phosphate adenylyltransferase (EC 2.7.7.27). Genes: glgC (A1QS_05055, A0A853R2G5), glgC (A1QS_03875, A0A853R7N0)
  alpha-D-glucose 1-phosphate + ATP + H(+) = ADP-alpha-D-glucose + diphosphate [RHEA:12120]
Other members. Genes: glgB (A1QS_13455, A0A853R5X7)
